# Caprolactam degradation - Yersinia fenwicki NZRM 4767
KEGG pathway yfe00930
Organism: Yersinia fenwicki NZRM 4767
The steps and any description are KEGG's general ones. This genome's genes are matched to them by orthology.
Only part of this genome's gene assignments is listed here.
Class: Metabolism > Xenobiotics biodegradation and metabolism

Reactions:
  5-Carboxy-2-pentenoyl-CoA => (3S)-3-Hydroxyadipyl-CoA. 5-Carboxy-2-pentenoyl-CoA + H2O <=> (3S)-3-Hydroxyadipyl-CoA (R06942, EC 4.2.1.17). Catalysed by 3-hydroxyacyl-CoA dehydrogenase / enoyl-CoA hydratase / 3-hydroxybutyryl-CoA epimerase: fadJ (ACF3VQ_06660); 3-hydroxyacyl-CoA dehydrogenase / enoyl-CoA hydratase / 3-hydroxybutyryl-CoA epimerase / enoyl-CoA isomerase: fadB (ACF3VQ_19680).
  (3S)-3-Hydroxyadipyl-CoA => 3-Oxoadipyl-CoA. (3S)-3-Hydroxyadipyl-CoA + NAD+ <=> 3-Oxoadipyl-CoA + NADH + H+ (R06941, EC 1.1.1.35). Catalysed by 3-hydroxyacyl-CoA dehydrogenase / enoyl-CoA hydratase / 3-hydroxybutyryl-CoA epimerase: fadJ; 3-hydroxyacyl-CoA dehydrogenase / enoyl-CoA hydratase / 3-hydroxybutyryl-CoA epimerase / enoyl-CoA isomerase: fadB.
